Organism: Tritrichomonas foetus. Proteins placed by automatic annotation (unreviewed entries).

Other members. Genes: TRFO_16216 (A0A1J4KQW7), TRFO_14232 (A0A1J4KVI5)

Pathway: purine nucleoside salvage (purine metabolism) in Tritrichomonas foetus.
